Fructose and mannose metabolism in Kluyveromyces lactis
Subsystem of ecModel_batch (Yeast-Species-GEMs, ec_Kluyveromyces_lactis_GEM), a genome-scale metabolic model of Kluyveromyces lactis. It holds 24 reactions and 16 genes.

1. D-sorbitol dehydrogenase (D-fructose producing), EC 1.1.1.14
   D-glucitol + NAD → D-fructose + H+ + NADH  (cytoplasm)
   Genes: SOR2 [YDL246C] or SOR1 [Q6CRY3_KLULA]

2. hexokinase (D-fructose:ATP) (No1)
   ATP + D-fructose + 4.4587e-06 prot_P33284 → ADP + D-fructose 6-phosphate + H+  (cytoplasm)
   Genes: HXK2 [HXK_KLULA]

3. 6-phosphofructo-2-kinase, EC 2.7.1.105
   ATP + D-fructose 6-phosphate → ADP + beta-D-fructose 2,6-bisphosphate + H+  (cytoplasm)
   Genes: PFK26 [Q6CLD8_KLULA] or PFK27 [Q6CP70_KLULA]

4. fructose-2,6-bisphosphate 2-phosphatase, EC 3.1.3.46
   beta-D-fructose 2,6-bisphosphate + H2O → D-fructose 6-phosphate + phosphate  (cytoplasm)
   Genes: KLLA0_B05709g [Q6CW99_KLULA] or FBP26 [Q6CW26_KLULA]

5. phosphofructokinase (No1)
   ATP + D-fructose 6-phosphate + 7.7809e-07 prot_Q03216 → ADP + D-fructose 1,6-bisphosphate + H+  (cytoplasm)
   Genes: PFK1 [PFKA2_KLULA]

6. fructose-bisphosphatase (No1)
   D-fructose 1,6-bisphosphate + H2O + 5.6689e-05 prot_Q05079 → D-fructose 6-phosphate + phosphate  (cytoplasm)
   Genes: FBP1 [F16P_KLULA]

7. mannose-6-phosphate isomerase (reversible) (No1)
   D-fructose 6-phosphate + 1.9701e-06 prot_Q6CQW4 → D-mannose 6-phosphate  (cytoplasm)
   Genes: PMI40 [Q6CQW4_KLULA]

8. mannose-6-phosphate isomerase (No1)
   D-mannose 6-phosphate + 1.3889e-05 prot_Q6CQW4 → D-fructose 6-phosphate  (cytoplasm)
   Genes: PMI40 [Q6CQW4_KLULA]

9. phosphomannomutase (reversible) (No1)
   D-mannose 6-phosphate + 2.775e-05 prot_F2Z6D6 → D-mannose 1-phosphate  (cytoplasm)
   Genes: SEC53 [F2Z6D6_KLULA]

10. mannose-1-phosphate guanylyltransferase (No1)
   D-mannose 1-phosphate + GTP + H+ + 1.418e-06 prot_Q70SJ2 → diphosphate + GDP-alpha-D-mannose  (cytoplasm)
   Genes: PSA1 [MPG1_KLULA]

11. phosphomannomutase (No1)
   D-mannose 1-phosphate + 6.3131e-05 prot_F2Z6D6 → D-mannose 6-phosphate  (cytoplasm)
   Genes: SEC53 [F2Z6D6_KLULA]

12. fructose-bisphosphate aldolase (No1)
   D-fructose 1,6-bisphosphate + 6.0386e-06 prot_Q9C2U0 → dihydroxyacetone phosphate + glyceraldehyde 3-phosphate  (cytoplasm)
   Genes: FBA1 [ALF_KLULA]

13. triose-phosphate isomerase (No1)
   dihydroxyacetone phosphate + 5.5556e-07 prot_Q6CJG5 → glyceraldehyde 3-phosphate  (cytoplasm)
   Genes: TPI1 [TPIS_KLULA]

14. fructose-bisphosphate aldolase (reversible) (No1)
   dihydroxyacetone phosphate + glyceraldehyde 3-phosphate + 0.13889 prot_Q9C2U0 → D-fructose 1,6-bisphosphate  (cytoplasm)
   Genes: FBA1 [ALF_KLULA]

15. triose-phosphate isomerase (reversible) (No1)
   glyceraldehyde 3-phosphate + 1.6633e-08 prot_Q6CJG5 → dihydroxyacetone phosphate  (cytoplasm)
   Genes: TPI1 [TPIS_KLULA]

16. D-fructose 1-phosphate D-glyceraldehyde-3-phosphate-lyase (reversible) (No1)
   D-glyceraldehyde + dihydroxyacetone phosphate + 0.13889 prot_Q9C2U0 → D-fructose 1-phosphate  (cytoplasm)
   Genes: FBA1 [ALF_KLULA]

17. D-fructose 1-phosphate D-glyceraldehyde-3-phosphate-lyase (No1)
   D-fructose 1-phosphate + 4.5687e-05 prot_Q9C2U0 → D-glyceraldehyde + dihydroxyacetone phosphate  (cytoplasm)
   Genes: FBA1 [ALF_KLULA]

18. sedoheptulose 1,7-bisphosphate D-glyceraldehyde-3-phosphate-lyase (reversible) (No1)
   D-erythrose 4-phosphate + dihydroxyacetone phosphate + 0.13889 prot_Q9C2U0 → sedoheptulose 1,7-bisphosphate  (cytoplasm)
   Genes: FBA1 [ALF_KLULA]

19. sedoheptulose 1,7-bisphosphate D-glyceraldehyde-3-phosphate-lyase (No1)
   sedoheptulose 1,7-bisphosphate + 0.092593 prot_Q9C2U0 → D-erythrose 4-phosphate + dihydroxyacetone phosphate  (cytoplasm)
   Genes: FBA1 [ALF_KLULA]

20. dihydroxyacetone kinase, EC 2.7.1.28, 2.7.1.29
   ATP + glycerone → ADP + dihydroxyacetone phosphate + H+  (cytoplasm)
   Genes: DAK2 [Q6CWD8_KLULA] or DAK1 [YML070W]

21. L-sorbitol dehydrogenase (L-sorbose-producing), EC 1.1.1.14
   L-glucitol + NAD → H+ + L-sorbose + NADH  (cytoplasm)
   Genes: SOR1 [Q6CRY3_KLULA]

22. hexokinase (D-glucose:ATP) (No1)
   ATP + D-glucose + 0.00016633 prot_P33284 → ADP + D-glucose 6-phosphate + H+  (cytoplasm)

23. hexokinase (D-mannose:ATP) (No1)
   ATP + D-mannose + 4.4587e-06 prot_P33284 → ADP + D-mannose 6-phosphate + H+  (cytoplasm)
   Genes: HXK2 [HXK_KLULA]

24. phosphofructokinase (s7p) (No1)
   ATP + sedoheptulose 7-phosphate + 7.7809e-07 prot_Q03216 → ADP + H+ + sedoheptulose 1,7-bisphosphate  (cytoplasm)
   Genes: PFK1 [PFKA2_KLULA]